Organism: Peromyscus maniculatus bairdii. Proteins placed by automatic annotation (unreviewed entries).

Sub-pathway: CDP-diacylglycerol from sn-glycerol 3-phosphate
Step 1 of 3: glycerol-3-phosphate 1-O-acyltransferase (EC 2.3.1.15). Genes: ENSPEMG00000013751.2 (A0A8C8TMY1)
  sn-glycerol 3-phosphate + an acyl-CoA = a 1-acyl-sn-glycero-3-phosphate + CoA [RHEA:15325]
  sn-glycerol 3-phosphate + hexadecanoyl-CoA = 1-hexadecanoyl-sn-glycero-3-phosphate + CoA [RHEA:35723]
  sn-glycerol 3-phosphate + (9Z)-octadecenoyl-CoA = 1-(9Z-octadecenoyl)-sn-glycero-3-phosphate + CoA [RHEA:37199]
  dodecanoyl-CoA + sn-glycerol 3-phosphate = 1-dodecanoyl-sn-glycerol 3-phosphate + CoA [RHEA:35727]
  (9Z,12Z)-octadecadienoyl-CoA + sn-glycerol 3-phosphate = 1-(9Z,12Z)-octadecadienoyl-sn-glycero-3-phosphate + CoA [RHEA:37203]
  sn-glycerol 3-phosphate + octadecanoyl-CoA = 1-octadecanoyl-sn-glycero-3-phosphate + CoA [RHEA:37195]
  1-acyl-sn-glycero-3-phospho-(1'-sn-glycerol) + an acyl-CoA = a 1,2-diacyl-sn-glycero-3-phospho-(1'-sn-glycerol) + CoA [RHEA:33203]
Step 3 of 3: phosphatidate cytidylyltransferase (EC 2.7.7.41). Genes: Tamm41 (A0A8C8VXM0)
  a 1,2-diacyl-sn-glycero-3-phosphate + CTP + H(+) = a CDP-1,2-diacyl-sn-glycerol + diphosphate [RHEA:16229]
Step 3 of 3: phosphatidate cytidylyltransferase (EC 2.7.7.41). Genes: Cds2 (A0A6I9LXJ5)
  a 1,2-diacyl-sn-glycero-3-phosphate + CTP + H(+) = a CDP-1,2-diacyl-sn-glycerol + diphosphate [RHEA:16229]
  1-hexadecanoyl-2-(5Z,8Z,11Z,14Z-eicosatetraenoyl)-sn-glycero-3-phosphate + CTP + H(+) = 1-hexadecanoyl-2-(5Z,8Z,11Z,14Z-eicosatetraenoyl)-sn-glycero-3-cytidine-5'-diphosphate + diphosphate [RHEA:45652]
  1-octadecanoyl-2-(5Z,8Z,11Z,14Z-eicosatetraenoyl)-sn-glycero-3-phosphate + CTP + H(+) = 1-octadecanoyl-2-(5Z,8Z,11Z,14Z-eicosatetraenoyl)-sn-glycero-3-cytidine-5'-diphosphate + diphosphate [RHEA:45648]
  1-octadecanoyl-2-(9Z-octadecenoyl)-sn-glycero-3-phosphate + CTP + H(+) = 1-octadecanoyl-2-(9Z-octadecenoyl)-sn-glycero-3-cytidine-5'-diphosphate + diphosphate [RHEA:45664]
  1,2-di-(9Z-octadecenoyl)-sn-glycero-3-phosphate + CTP + H(+) = 1,2-di-(9Z-octadecenoyl)-sn-glycero-3-cytidine-5'-diphosphate + diphosphate [RHEA:45676]
  1,2-di-(9Z,12Z-octadecadienoyl)-sn-glycero-3-phosphate + CTP + H(+) = 1,2-di-(9Z,12Z-octadecadienoyl)-sn-glycero-3-cytidine-5'-diphosphate + diphosphate [RHEA:45672]
  1-octadecanoyl-2-(4Z,7Z,10Z,13Z,16Z,19Z-docosahexaenoyl)-sn-glycero-3-phosphate + CTP + H(+) = 1-octadecanoyl-2-(4Z,7Z,10Z,13Z,16Z,19Z-docosahexaenoyl)-sn-glycero-3-cytidine-5'-diphosphate + diphosphate [RHEA:45668]
  1-octadecanoyl-2-(9Z,12Z-octadecadienoyl)-sn-glycero-3-phosphate + CTP + H(+) = 1-octadecanoyl-2-(9Z,12Z-octadecadienoyl)-sn-glycero-3-cytidine-5'-diphosphate + diphosphate [RHEA:45660]
  1,2-di-(5Z,8Z,11Z,14Z)-eicosatetraenoyl-sn-glycero-3-phosphate + CTP + H(+) = 1,2-di-(5Z,8Z,11Z,14Z-eicosatetraenoyl)-sn-glycero-3-cytidine-5'-diphosphate + diphosphate [RHEA:45656]
Step 3 of 3: phosphatidate cytidylyltransferase (EC 2.7.7.41). Genes: Cds1 (A0A6I9L9S4)
  a 1,2-diacyl-sn-glycero-3-phosphate + CTP + H(+) = a CDP-1,2-diacyl-sn-glycerol + diphosphate [RHEA:16229]
  1,2-di-(9Z,12Z-octadecadienoyl)-sn-glycero-3-phosphate + CTP + H(+) = 1,2-di-(9Z,12Z-octadecadienoyl)-sn-glycero-3-cytidine-5'-diphosphate + diphosphate [RHEA:45672]
  1-octadecanoyl-2-(9Z-octadecenoyl)-sn-glycero-3-phosphate + CTP + H(+) = 1-octadecanoyl-2-(9Z-octadecenoyl)-sn-glycero-3-cytidine-5'-diphosphate + diphosphate [RHEA:45664]
  1-octadecanoyl-2-(9Z,12Z-octadecadienoyl)-sn-glycero-3-phosphate + CTP + H(+) = 1-octadecanoyl-2-(9Z,12Z-octadecadienoyl)-sn-glycero-3-cytidine-5'-diphosphate + diphosphate [RHEA:45660]
  1,2-di-(9Z-octadecenoyl)-sn-glycero-3-phosphate + CTP + H(+) = 1,2-di-(9Z-octadecenoyl)-sn-glycero-3-cytidine-5'-diphosphate + diphosphate [RHEA:45676]
  1,2-di-(5Z,8Z,11Z,14Z)-eicosatetraenoyl-sn-glycero-3-phosphate + CTP + H(+) = 1,2-di-(5Z,8Z,11Z,14Z-eicosatetraenoyl)-sn-glycero-3-cytidine-5'-diphosphate + diphosphate [RHEA:45656]
  1-octadecanoyl-2-(4Z,7Z,10Z,13Z,16Z,19Z-docosahexaenoyl)-sn-glycero-3-phosphate + CTP + H(+) = 1-octadecanoyl-2-(4Z,7Z,10Z,13Z,16Z,19Z-docosahexaenoyl)-sn-glycero-3-cytidine-5'-diphosphate + diphosphate [RHEA:45668]
  1-hexadecanoyl-2-(5Z,8Z,11Z,14Z-eicosatetraenoyl)-sn-glycero-3-phosphate + CTP + H(+) = 1-hexadecanoyl-2-(5Z,8Z,11Z,14Z-eicosatetraenoyl)-sn-glycero-3-cytidine-5'-diphosphate + diphosphate [RHEA:45652]
  1-octadecanoyl-2-(5Z,8Z,11Z,14Z-eicosatetraenoyl)-sn-glycero-3-phosphate + CTP + H(+) = 1-octadecanoyl-2-(5Z,8Z,11Z,14Z-eicosatetraenoyl)-sn-glycero-3-cytidine-5'-diphosphate + diphosphate [RHEA:45648]

Pathway: CDP-diacylglycerol biosynthesis (phospholipid metabolism) in Peromyscus maniculatus bairdii.
